A KEGG organism pathway
Organism: Alteromonas sp. Mac2 (Prokaryotes > Bacteria > other Gammaproteobacteria > Alteromonas)
Derived from the reference map by orthology, which does not show that the pathway is active here.

Reaction sequence 1
1) D-Glucose 1-phosphate => dTDP-glucose. dTTP + D-Glucose 1-phosphate <=> Diphosphate + dTDP-glucose (R02328, EC 2.7.7.24). Catalysed by glucose-1-phosphate thymidylyltransferase: AV940_17175.
2) dTDP-glucose => dTDP-4-oxo-6-deoxy-D-glucose. dTDP-glucose <=> dTDP-4-oxo-6-deoxy-D-glucose + H2O (R06513, EC 4.2.1.46). Catalysed by dTDP-glucose 4,6-dehydratase: AV940_17160.
3) dTDP-4-oxo-6-deoxy-D-glucose <=> dTDP-4-dehydro-beta-L-rhamnose (R06514, EC 5.1.3.13). Catalysed by dTDP-4-dehydrorhamnose 3,5-epimerase: AV940_17170.
4) dTDP-4-dehydro-beta-L-rhamnose => dTDP-L-rhamnose. dTDP-L-rhamnose + NADP+ <=> dTDP-4-dehydro-beta-L-rhamnose + NADPH + H+ (R02777, EC 1.1.1.133). Catalysed by dTDP-4-dehydrorhamnose reductase: AV940_17165.

Further reactions
- D-Glucose 1-phosphate <=> D-Glucose 6-phosphate (R08639, EC 5.4.2.2). Catalysed by phosphoglucomutase: AV940_07715.
- 1D-myo-Inositol 3-phosphate => myo-Inositol. 1D-myo-Inositol 3-phosphate + H2O <=> myo-Inositol + Orthophosphate (R01187, EC 3.1.3.25). Catalysed by myo-inositol-1(or 4)-monophosphatase: AV940_13325.
- D-Glucose => D-Glucose 6-phosphate. ATP + D-Glucose <=> ADP + D-Glucose 6-phosphate (R00299, EC 2.7.1.2). Catalysed by glucokinase: glk (AV940_11455).

This pathway is Streptomycin biosynthesis - Alteromonas sp. Mac2.
KEGG pathway alz00521
Class: Metabolism > Biosynthesis of other secondary metabolites

Modules complete in this genome
- dTDP-L-Rha biosynthesis, Glc-1P => dTDP-L-Rha (M00793)
